Organism: Mimulus guttatus
Source: MguttatusCyc enzyme list, placed on PMN pathways by enzyme name (computationally predicted pathway/genome database)

Reaction steps:
1. lauroyl-CoA + H2O => H+ + laurate + coenzyme A (EC 3.1.2.2)
   no enzyme is linked to this step in the database
2. laurate + NADPH + dioxygen + H+ => 7-hydroxylaurate + NADP+ + H2O (EC 1.14.13.206)
   no enzyme is linked to this step in the database
3. coenzyme A + 7-hydroxylaurate + ATP => 7-hydroxylauroyl-CoA + diphosphate + AMP (EC 6.2.1.3)
   no enzyme is linked to this step in the database
4. 7-hydroxylauroyl-CoA + 3 malonyl-CoA + 2 H+ => 2-(8-hydroxy-2-oxotridecyl)-6-oxopyran-4-olate + 3 CO2 + 4 coenzyme A
   enzyme: tetraketide alpha-pyrone synthase, encoded by Migut.B01561, Migut.N01286
5. 2-(8-hydroxy-2-oxotridecyl)-6-oxopyran-4-olate + NADPH + H+ => 2-(2,8-dihydroxytridecyl)-6-oxopyran-4-olate + NADP+ (EC 1.1.1)
   enzyme: tetraketide alpha-pyrone reductase, encoded by Migut.L01067, Migut.L00138
6. 7-hydroxylauroyl-CoA + 2 NADPH + 2 H+ => dodecane-1,7-diol + coenzyme A + 2 NADP+ (EC 1.2.1.84)
   no enzyme is linked to this step in the database
   follows step 3
7. stearoyl-CoA + H2O => H+ + stearate + coenzyme A (EC 3.1.2.2)
   no enzyme is linked to this step in the database
8. stearate + dioxygen + a reduced [NADPH-hemoprotein reductase] => 18-hydroxystearate + an oxidized [NADPH-hemoprotein reductase] + H2O (EC 1.14.14.80)
   no enzyme is linked to this step in the database
9. 18-hydroxystearate + coenzyme A + ATP => 18-hydroxystearoyl-CoA + diphosphate + AMP (EC 6.2.1.3)
   no enzyme is linked to this step in the database
10. 18-hydroxystearoyl-CoA + 2 NADPH + 2 H+ => 1,18-octadecane-diol + coenzyme A + 2 NADP+ (EC 1.2.1.84)
   no enzyme is linked to this step in the database
11. oleoyl-CoA + H2O => H+ + oleate + coenzyme A (EC 3.1.2.2)
   no enzyme is linked to this step in the database
12. oleate + dioxygen + a reduced [NADPH-hemoprotein reductase] => 18-hydroxyoleate + an oxidized [NADPH-hemoprotein reductase] + H2O (EC 1.14.14.80)
   no enzyme is linked to this step in the database
13. 18-hydroxyoleate + coenzyme A + ATP => 18-hydroxyoleoyl-CoA + diphosphate + AMP (EC 6.2.1.3)
   no enzyme is linked to this step in the database
14. 18-hydroxyoleoyl-CoA + 2 NADPH + 2 H+ => (9Z)-octadec-9-ene-1,18-diol + coenzyme A + 2 NADP+ (EC 1.2.1.84)
   no enzyme is linked to this step in the database
15. palmitoyl-CoA + H2O => H+ + palmitate + coenzyme A (EC 3.1.2.2)
   enzyme: palmitoyl-CoA thioesterase, encoded by Migut.D00768, Migut.C01362, Migut.N01442, Migut.G00835
16. palmitate + dioxygen + a reduced [NADPH-hemoprotein reductase] => 16-hydroxypalmitate + an oxidized [NADPH-hemoprotein reductase] + H2O (EC 1.14.14.80)
   no enzyme is linked to this step in the database
17. 16-hydroxypalmitate + coenzyme A + ATP => 16-hydroxypalmitoyl-CoA + diphosphate + AMP (EC 6.2.1.3)
   no enzyme is linked to this step in the database
18. 16-hydroxypalmitoyl-CoA + 2 NADPH + 2 H+ => 1,16-hexadecane-diol + coenzyme A + 2 NADP+ (EC 1.2.1.84)
   no enzyme is linked to this step in the database

Genes (8): Migut.B01561, Migut.N01286, Migut.L01067, Migut.L00138, Migut.D00768, Migut.C01362, Migut.N01442, Migut.G00835

The pathway described above is: sporopollenin precursors biosynthesis

Identifier: PWY-6733
Synonyms: sporopollenin monomer biosynthesis
Pathway class: Metabolic Clusters; Plant Cell Structures
Evidence in the reference record: experimental
References: PMID 21193572

Summary (from the reference record of this pathway):
Sporopollenin is a complex polymer that constitutes the outer (exine) layer of spores and pollen wall. The sporopollenin polymer confers on the exine physical strength, chemical inertness and elasticity. The chemical composition of sporopollenin remains poorly characterized due to its extreme resistance to chemical and biological degradations. However limited data indicates the presence of aliphatic polyhydroxy compounds and phenolic hydroxyl groups [PMID 14713155]. Several genes and their encoded enzymes involved in sporopollenin biosynthesis have been identified in the recent years [PMID 21193572, 19700560, 21193570, 17496121, 19218397]. The genetic and biochemical data further suggest that sporopollenin components include hydroxylated fatty acids and their derived tetraketide α-pyrones. The sporopollenin components are presumably coupled with ester and ether linkages. Nonetheless, the exact chemical nature of the sporopollenin polymer and its components still remains to be elucidated. For example, although in vitro enzyme characterization supports the presence of tetraketide α-pyrones but their occurrence in Arabidopsis has not been reported. CYP704B1, CYP703A2, ACOS5, PKSA, PKSB, TKPR1 and TKPR2 are tightly co-expressed.
